Isopentenyl diphosphate biosynthesis via DXP pathway in Euzebya pacifica

Class: Isoprenoid biosynthesis. Proteins placed by automatic annotation (unreviewed entries).

Sub-pathway: isopentenyl diphosphate from 1-deoxy-D-xylulose 5-phosphate
Step 1 of 6: 1-deoxy-D-xylulose-5-phosphate reductoisomerase (EC 1.1.1.267). Genes: dxr (DVS28_a3403, A0A346Y0T1)
  2-C-methyl-D-erythritol 4-phosphate + NADP(+) = 1-deoxy-D-xylulose 5-phosphate + NADPH + H(+) [RHEA:13717]
Step 2 of 6: 2-C-methyl-D-erythritol 4-phosphate cytidylyltransferase (EC 2.7.7.60). Genes: ispD (DVS28_a4079, A0A346Y2P9)
  2-C-methyl-D-erythritol 4-phosphate + CTP + H(+) = 4-CDP-2-C-methyl-D-erythritol + diphosphate [RHEA:13429]
Step 3 of 6: 4-(cytidine 5'-diphospho)-2-C-methyl-D-erythritol kinase (EC 2.7.1.148). Genes: ispE (DVS28_a3963, A0A346Y2D6)
  4-CDP-2-C-methyl-D-erythritol + ATP = 4-CDP-2-C-methyl-D-erythritol 2-phosphate + ADP + H(+) [RHEA:18437]
Step 4 of 6: 2-C-methyl-D-erythritol 2,4-cyclodiphosphate synthase (EC 4.6.1.12). Genes: ispF (DVS28_a4078, A0A346Y2P8)
  4-CDP-2-C-methyl-D-erythritol 2-phosphate = 2-C-methyl-D-erythritol 2,4-cyclic diphosphate + CMP [RHEA:23864]
Step 5 of 6: (E)-4-hydroxy-3-methylbut-2-enyl-diphosphate synthase (flavodoxin) (EC 1.17.7.3). Genes: ispG (DVS28_a3399, A0A346Y0S7)
  (2E)-4-hydroxy-3-methylbut-2-enyl diphosphate + oxidized [flavodoxin] + H2O + 2 H(+) = 2-C-methyl-D-erythritol 2,4-cyclic diphosphate + reduced [flavodoxin] [RHEA:43604]
Step 6 of 6: 4-hydroxy-3-methylbut-2-enyl diphosphate reductase (EC 1.17.7.4). Genes: ispH (DVS28_a3855, A0A346Y230)
  dimethylallyl diphosphate + 2 oxidized [2Fe-2S]-[ferredoxin] + H2O = (2E)-4-hydroxy-3-methylbut-2-enyl diphosphate + 2 reduced [2Fe-2S]-[ferredoxin] + 2 H(+) [RHEA:24825]
  isopentenyl diphosphate + 2 oxidized [2Fe-2S]-[ferredoxin] + H2O = (2E)-4-hydroxy-3-methylbut-2-enyl diphosphate + 2 reduced [2Fe-2S]-[ferredoxin] + 2 H(+) [RHEA:24488]
